Glutamine biosynthesis in Geobacter metallireducens GS-15

Genome GCF_000012925.1 (Thermodesulfobacteriota); 6 of 6 orthologous groups present.

- GdhA, Glutamate dehydrogenase (COG0334; EC 1.4.1.2;EC 1.4.1.4): GMET_RS05970 (WP_004512184.1, 450 aa)
  L-glutamate + NAD(+) + H2O = 2-oxoglutarate + NH4(+) + NADH + H(+); L-glutamate + NADP(+) + H2O = 2-oxoglutarate + NH4(+) + NADPH + H(+)
- GlnA, Glutamine synthetase (COG0174; EC 6.3.1.2): GMET_RS06800 (WP_004513156.1, 470 aa)
  L-glutamate + NH4(+) + ATP = L-glutamine + ADP + phosphate + H(+)
- GltB1, Glutamate synthase domain 1 (COG0067; EC 1.4.1.13): GMET_RS00740 (WP_004512732.1, 1510 aa), GMET_RS08820 (WP_004513351.1, 373 aa)
  2 L-glutamate + NADP(+) = L-glutamine + 2-oxoglutarate + NADPH + H(+)
- GltB2, Glutamate synthase domain 2 (COG0069; EC 1.4.1.13): GMET_RS00740 (WP_004512732.1, 1510 aa), GMET_RS08835 (WP_011365867.1, 509 aa)
  2 L-glutamate + NADP(+) = L-glutamine + 2-oxoglutarate + NADPH + H(+)
- GltB3, Glutamate synthase domain 3 (COG0070; EC 1.4.1.13): GMET_RS00740 (WP_004512732.1, 1510 aa), GMET_RS08815 (WP_004513352.1, 249 aa)
  2 L-glutamate + NADP(+) = L-glutamine + 2-oxoglutarate + NADPH + H(+)
- GltD, NADPH-dependent glutamate synthase small chain (COG0493; EC 1.4.1.13): GMET_RS10675 (WP_004513087.1, 615 aa), GMET_RS15160 (WP_004514337.1, 672 aa)
  2 L-glutamate + NADP(+) = L-glutamine + 2-oxoglutarate + NADPH + H(+)
